L-tryptophan degradation via kynurenine pathway in Taibaiella soli

Class: Amino-acid degradation. Proteins placed by automatic annotation (unreviewed entries).

Sub-pathway: L-kynurenine from L-tryptophan
Step 1 of 2: tryptophan 2,3-dioxygenase (EC 1.13.11.11). Genes: kynA (DN068_16695, A0A2W2BDN8)
  L-tryptophan + O2 = N-formyl-L-kynurenine [RHEA:24536]
